Cell cycle organisation > mitosis and meiosis > sister chromatid separation > spindle assembly checkpoint machinery > checkpoint protein (MAD2)
Pisum sativum, MapMan bin assignment (PLAZA 5.0)

Identifier: 13.3.4.5.4
Parent bin: Cell cycle organisation > mitosis and meiosis > sister chromatid separation > spindle assembly checkpoint machinery

Genes assigned to this bin (1):
- Psat5g093080
